# Zscan21
Organism: Rattus norvegicus (translated from human by orthology)
Evidence: text mining, prediction, high-throughput screens or automatic expansion of pathway diagrams; not curated as such by hand
Identifier: Q6AXN8

Text-mined or predicted regulation:
Transcription factors without a cited paper, each regulates transcription of Zscan21: A0A8I5ZMQ8, Egr1, Ets1, Foxa1, Mitf, Tal1 [PAZAR, DoRothEA confidence D]